Citric Acid Cycle in Desulfovibrio cuneatus DSM 11391
Subsystem of EMBL GEMs Desulfovibrio cuneatus DSM 11391, a genome-scale metabolic model of Desulfovibrio cuneatus DSM 11391. It holds 7 reactions and 9 genes.
The model file names no subsystems; reactions are grouped by the subsystem or pathway that their identifiers have in BiGG, VMH, KEGG or MetaCyc, so a group may be only a fragment of its pathway.

reaction | equation | compartment | EC | gene rule | PMID
Citrate synthase | Acetyl-CoA + H2O + Oxaloacetate -> Citrate + CoA + H+ | cytosol | 2.3.3.3 | WP_027188757.1 | -
Aconitase | Citrate <-> Isocitrate | cytosol | 4.2.1.3 | WP_027186835.1 | -
Aconitase (half-reaction B, Isocitrate hydro-lyase) | Cis-Aconitate + H2O <-> Isocitrate | cytosol | 4.2.1.3 | WP_027186835.1 | -
Isocitrate dehydrogenase (NADP) | Isocitrate + NADP+ <-> 2-Oxoglutarate + CO2 + NADPH | cytosol | 1.1.1.42 | WP_027188756.1 | -
Aconitase (half-reaction A, Citrate hydro-lyase) | Citrate <-> Cis-Aconitate + H2O | cytosol | 4.2.1.3 | WP_027186835.1 | -
Fumarase | Fumarate + H2O <-> L-Malate | cytosol | 4.2.1.2 | WP_084516348.1 or (WP_027186690.1 and WP_027186691.1) or (WP_027188465.1 and WP_027188466.1) | -
Succinate dehydrogenase | FADH2 + Fumarate -> FAD + Succinate | cytosol | 1.3.5.1 | WP_084516284.1 | -

Genes: WP_027186835.1, WP_027188757.1, WP_084516348.1, WP_027186690.1, WP_027186691.1, WP_027188465.1, WP_027188466.1, WP_027188756.1, WP_084516284.1